# Amino acid metabolism > biosynthesis > aspartate family > aspartate-derived amino acids > methionine > salvage pathway > methylthioribose-1-phosphate isomerase (MTI)

Organism: Musa acuminata
Source: MapMan bin assignment (PLAZA 5.0)

Genes assigned to this bin (1):
- Ma06_g30890

Identifier: 4.1.2.2.6.4.3
Parent bin: Amino acid metabolism > biosynthesis > aspartate family > aspartate-derived amino acids > methionine > salvage pathway
